Organism: Spirodela polyrhiza
Source: MapMan bin assignment (PLAZA 5.0)

Genes assigned to this bin (1):
- Spipo1G0055000

MapMan bin: Coenzyme metabolism > iron-sulfur cluster assembly machinery > plastidial SUF system > transfer phase > scaffold protein (SUF-A)
Identifier: 7.11.1.2.1
Parent bin: Coenzyme metabolism > iron-sulfur cluster assembly machinery > plastidial SUF system > transfer phase
